4 hydroxyphenylacetate catabolism in Halomonas saccharevitans CGMCC 1 6493
Subsystem of EMBL GEMs Halomonas saccharevitans CGMCC 1 6493, a genome-scale metabolic model of Halomonas saccharevitans CGMCC 1 6493. It holds 8 reactions and 4 genes.
The model file names no subsystems; reactions are grouped by the subsystem or pathway that their identifiers have in BiGG, VMH, KEGG or MetaCyc, so a group may be only a fragment of its pathway.

1. 4 hydroxyphenylacetate 3 monooxygenase FADH2 (4HOXPACMOF), EC 1.14.14.9
   Flavin adenine dinucleotide reduced + O2 + 4-Hydroxyphenylacetate → Flavin adenine dinucleotide oxidized + H2O + 3-4-Dihydroxyphenylacetate  (cytosol)
   Genes: WP_089847671.1

2. 3 4 dihydroxyphenylacetate 2 3 dioxygenase (DHPDO), EC 1.13.11.15
   O2 + 3-4-Dihydroxyphenylacetate → H+ + 2-Hydroxy-5-carboxymethylmuconate-Semialdehyde  (cytosol)
   Genes: WP_089846660.1

3. 4 carboxy 2 hydroxymuconate 6 semialdehyde dehydrogenase (CMCMSAD), EC 1.2.1.60
   H2O + Nicotinamide adenine dinucleotide + 2-Hydroxy-5-carboxymethylmuconate-Semialdehyde → 2 H+ + Nicotinamide adenine dinucleotide - reduced + 5-Carboxymethyl-2-hydroxymuconate  (cytosol)

4. 5 carboxymethyl 2 hydroxymuconate delta isomerase (CMHMI), EC 5.3.3.10
   5-Carboxymethyl-2-hydroxymuconate → 5-Carboxy-2-oxohept-3-enedioate  (cytosol)

5. 5 carboxy 2 oxohept 3 enedioate decarboxylation (OPTCCL)
   H+ + 5-Carboxy-2-oxohept-3-enedioate → CO2 + 2-Hydroxyhepta-2-4-dienedioate  (cytosol)
   Genes: WP_089850682.1

6. 2hh24dd hydratase (2HH24DDH)
   H2O + 2-Hydroxyhepta-2-4-dienedioate → 4-Hydroxy-2-ketopimelate  (cytosol)

7. 4h2kpi Lyase (4H2KPILY), EC 4.1.2.52
   4-Hydroxy-2-ketopimelate → Pyruvate + Succinic semialdehyde  (cytosol)

8. 4 hydroxyphenylacetate 3 monooxygenase nadh (HPA3MO), EC 1.14.14.9
   H+ + Nicotinamide adenine dinucleotide - reduced + O2 + 4-Hydroxyphenylacetate → H2O + Nicotinamide adenine dinucleotide + 3-4-Dihydroxyphenylacetate  (cytosol)
   Genes: WP_089846516.1 or WP_089847671.1

Genes: WP_089847671.1, WP_089846660.1, WP_089846516.1, WP_089850682.1